Flp/Tad pili in Hydrogenophaga PBC

Genome GCF_000263795.2 (Betaproteobacteria); 1 of 12 orthologous groups present.

- CpaF, Flp/Tad pilus assembly ATPase CpaF/TadA (COG4962): Q5W_RS14730 (WP_009518844.1, 337 aa), Q5W_RS17445 (WP_009517037.1, 354 aa)
Not found in this genome: CpaA (COG4960), CpaB (COG3745), CpaC (COG4964), CpaE (COG4963), Flp (COG3847), RcpB (COG6008), TadB (COG4965), TadC (COG2064), TadD (COG5010), TadE (COG4961), TadF (COG6007)
